Cyanoamino acid metabolism - Neofusicoccum parvum
KEGG pathway npa00460
Organism: Neofusicoccum parvum (Eukaryotes > Fungi > Ascomycetes > Dothideomycetes)
Genes are placed on KEGG's reference pathway by orthology. The organism may not use every step.
Class: Metabolism > Metabolism of other amino acids

[Reactions]
Formamide => Ammonia. Formamide + H2O <=> Formate + Ammonia (R00524, EC 3.5.1.49). Catalysed by formamidase: UCRNP2_7075.
alpha-Aminopropiononitrile => Alanine. alpha-Aminopropiononitrile + 2 H2O <=> Alanine + Ammonia (R03542, EC 3.5.5.1). Catalysed by nitrilase: UCRNP2_9073, UCRNP2_2949, UCRNP2_9783, UCRNP2_5691, UCRNP2_1515, UCRNP2_6530, UCRNP2_10447, UCRNP2_7522, UCRNP2_6251.
gamma-Amino-gamma-cyanobutanoate => Glutamate. gamma-Amino-gamma-cyanobutanoate + 2 H2O <=> Glutamate + Ammonia (R01887, EC 3.5.5.1). Catalysed by nitrilase: UCRNP2_9073, UCRNP2_2949, UCRNP2_9783, UCRNP2_5691, UCRNP2_1515, UCRNP2_6530, UCRNP2_10447, UCRNP2_7522, UCRNP2_6251.
L-Asparagine => L-Aspartate. L-Asparagine + H2O <=> L-Aspartate + Ammonia (R00485, EC 3.5.1.1). Catalysed by L-asparaginase: UCRNP2_9331, UCRNP2_2357.
3-Cyano-L-alanine => gamma-Glutamyl-beta-cyanoalanine. 3-Cyano-L-alanine + L-Glutamate <=> gamma-Glutamyl-beta-cyanoalanine + H2O (R03970, EC 2.3.2.2). Catalysed by gamma-glutamyltranspeptidase / glutathione hydrolase: UCRNP2_103, UCRNP2_6720, UCRNP2_4402.
3-Aminopropiononitrile => gamma-Glutamyl-beta-aminopropiononitrile. 3-Aminopropiononitrile + L-Glutamate <=> gamma-Glutamyl-beta-aminopropiononitrile + H2O (R03971, EC 2.3.2.2). Catalysed by gamma-glutamyltranspeptidase / glutathione hydrolase: UCRNP2_103, UCRNP2_6720, UCRNP2_4402.
Dhurrin => (S)-4-Hydroxymandelonitrile. Dhurrin + H2O <=> (S)-4-Hydroxymandelonitrile + beta-D-Glucose (R10035, EC 3.2.1.21). Catalysed by beta-glucosidase: UCRNP2_5863, UCRNP2_3280, UCRNP2_3675, UCRNP2_6575, UCRNP2_5367, UCRNP2_5423, UCRNP2_7557, UCRNP2_282, UCRNP2_1147, UCRNP2_4519, UCRNP2_7463, UCRNP2_5488, UCRNP2_7733, UCRNP2_2347, UCRNP2_4352, UCRNP2_9426, UCRNP2_5978, UCRNP2_3571.
Glycine <=> L-Serine. 5,10-Methylenetetrahydrofolate + Glycine + H2O <=> Tetrahydrofolate + L-Serine (R00945, EC 2.1.2.1). Catalysed by glycine hydroxymethyltransferase: UCRNP2_9770, UCRNP2_6937.
Prunasin => Mandelonitrile. Prunasin + H2O <=> Mandelonitrile + D-Glucose (R02558, EC 3.2.1.21). Catalysed by beta-glucosidase: UCRNP2_5863, UCRNP2_3280, UCRNP2_3675, UCRNP2_6575, UCRNP2_5367, UCRNP2_5423, UCRNP2_7557, UCRNP2_282, UCRNP2_1147, UCRNP2_4519, UCRNP2_7463, UCRNP2_5488, UCRNP2_7733, UCRNP2_2347, UCRNP2_4352, UCRNP2_9426, UCRNP2_5978, UCRNP2_3571.
Amygdalin => Prunasin. Prunasin + D-Glucose <=> Amygdalin + H2O (R02985, EC 3.2.1.21). Catalysed by beta-glucosidase: UCRNP2_5863, UCRNP2_3280, UCRNP2_3675, UCRNP2_6575, UCRNP2_5367, UCRNP2_5423, UCRNP2_7557, UCRNP2_282, UCRNP2_1147, UCRNP2_4519, UCRNP2_7463, UCRNP2_5488, UCRNP2_7733, UCRNP2_2347, UCRNP2_4352, UCRNP2_9426, UCRNP2_5978, UCRNP2_3571.
Lotaustralin => (2R)-2-Hydroxy-2-methylbutanenitrile. Lotaustralin + H2O <=> (2R)-2-Hydroxy-2-methylbutanenitrile + beta-D-Glucose (R10039, EC 3.2.1.21). Catalysed by beta-glucosidase: UCRNP2_5863, UCRNP2_3280, UCRNP2_3675, UCRNP2_6575, UCRNP2_5367, UCRNP2_5423, UCRNP2_7557, UCRNP2_282, UCRNP2_1147, UCRNP2_4519, UCRNP2_7463, UCRNP2_5488, UCRNP2_7733, UCRNP2_2347, UCRNP2_4352, UCRNP2_9426, UCRNP2_5978, UCRNP2_3571.
Linamarin => Acetone cyanohydrin. Linamarin + H2O <=> Acetone cyanohydrin + beta-D-Glucose (R10040, EC 3.2.1.21). Catalysed by beta-glucosidase: UCRNP2_5863, UCRNP2_3280, UCRNP2_3675, UCRNP2_6575, UCRNP2_5367, UCRNP2_5423, UCRNP2_7557, UCRNP2_282, UCRNP2_1147, UCRNP2_4519, UCRNP2_7463, UCRNP2_5488, UCRNP2_7733, UCRNP2_2347, UCRNP2_4352, UCRNP2_9426, UCRNP2_5978, UCRNP2_3571.
